Organism: Calamus simplicifolius
Source: MapMan bin assignment (PLAZA 5.0)

Genes assigned to this bin (2):
- CALSI_Maker00008685
- CALSI_Maker00048223

MapMan bin: Coenzyme metabolism > iron-sulfur cluster assembly machinery > mitochondrial ISC system > transfer phase > scaffold protein (ISC-A)
Identifier: 7.11.2.2.1
Parent bin: Coenzyme metabolism > iron-sulfur cluster assembly machinery > mitochondrial ISC system > transfer phase
